One subsystem of AGORA2 Desulfovibrio legallii KHC7, a genome-scale metabolic model of Desulfovibrio legallii KHC7, version 2.01: 4 reactions and 4 genes.

reaction | equation | compartment | EC | gene rule | PMID
glutamate-1-semialdehyde aminotransferase | L-Glutamate 1-semialdehyde <-> 5-Amino-4-oxopentanoate | cytosol | 5.4.3.8 | BLS55_RS06810 | -
Porphobilinogen Synthase | 2 5-Amino-4-oxopentanoate -> 2 H2O + H+ + Porphobilinogen | cytosol | 4.2.1.24 | BLS55_RS05905 | -
Hydroxymethylbilane Synthase | H2O + 4 Porphobilinogen -> Hydroxymethylbilane + 4 Ammonium | cytosol | 2.5.1.61, 4.3.1.8 | BLS55_RS05310 | -
Uroporphyrinogen-Iii Synthase | Hydroxymethylbilane -> H2O + Uroporphyrinogen III | cytosol | 4.2.1.75 | BLS55_RS08255 | -

Subsystem: Heme synthesis